UMP biosynthesis via de novo pathway in Bacillus gobiensis

Class: Pyrimidine metabolism. Proteins placed by automatic annotation (unreviewed entries).

Sub-pathway: (S)-dihydroorotate from bicarbonate
Step 1 of 3: carbamoyl-phosphate synthase (glutamine-hydrolyzing) (EC 6.3.5.5); glutaminase (EC 3.5.1.2). Genes: carA (AM592_04855, A0A0M4FSK8), carA (AM592_03250, A0A0M4FVH9)
  hydrogencarbonate + L-glutamine + 2 ATP + H2O = carbamoyl phosphate + L-glutamate + 2 ADP + phosphate + 2 H(+) [RHEA:18633]
  L-glutamine + H2O = L-glutamate + NH4(+) [RHEA:15889]
Step 1 of 3: carbamoyl-phosphate synthase (glutamine-hydrolyzing) (EC 6.3.5.5); carbamoyl-phosphate synthase (ammonia) (EC 6.3.4.16). Genes: carB (AM592_04860, A0A0M5JDR1), carB (AM592_03255, A0A0M5JL52)
  hydrogencarbonate + L-glutamine + 2 ATP + H2O = carbamoyl phosphate + L-glutamate + 2 ADP + phosphate + 2 H(+) [RHEA:18633]
  hydrogencarbonate + NH4(+) + 2 ATP = carbamoyl phosphate + 2 ADP + phosphate + 2 H(+) [RHEA:18029]
Step 2 of 3: aspartate carbamoyltransferase (EC 2.1.3.2). Genes: pyrB (AM592_04845, A0A0M4FIC6)
  carbamoyl phosphate + L-aspartate = N-carbamoyl-L-aspartate + phosphate + H(+) [RHEA:20013]
Step 3 of 3: dihydroorotase (EC 3.5.2.3). Genes: pyrC (AM592_04850, A0A0M3R984)
  (S)-dihydroorotate + H2O = N-carbamoyl-L-aspartate + H(+) [RHEA:24296]

Sub-pathway: orotate from (S)-dihydroorotate (NAD(+) route)
Step 1 of 1: dihydroorotate dehydrogenase (NAD(+)) (EC 1.3.1.14). Genes: pyrD (AM592_04870, A0A0M3R987)
  (S)-dihydroorotate + NAD(+) = orotate + NADH + H(+) [RHEA:13513]
  (S)-dihydroorotate + A = orotate + AH2 [RHEA:18073]
Step 1 of 1: dihydroorotate dehydrogenase (NAD(+)) (EC 1.3.1.14); dihydroorotate oxidase (fumarate) (EC 1.3.98.1). Genes: pyrD (AM592_01235, A0A0M3R8W3)
  (S)-dihydroorotate + NAD(+) = orotate + NADH + H(+) [RHEA:13513]
  (S)-dihydroorotate + fumarate = orotate + succinate [RHEA:30059]
  (S)-dihydroorotate + A = orotate + AH2 [RHEA:18073]

Sub-pathway: UMP from orotate
Step 1 of 2: orotate phosphoribosyltransferase (EC 2.4.2.10). Genes: pyrE (AM592_04880, A0A0M4FPK6)
  orotidine 5'-phosphate + diphosphate = orotate + 5-phospho-alpha-D-ribose 1-diphosphate [RHEA:10380]
Step 2 of 2: orotidine-5'-phosphate decarboxylase (EC 4.1.1.23). Genes: pyrF (AM592_04875, A0A0M4FPS6)
  orotidine 5'-phosphate + H(+) = UMP + CO2 [RHEA:11596]

Not placed at a step:
Other members. Genes: pyrK (AM592_04865, A0A0M4G7G8)
